Photosynthesis > CAM/C4 photosynthesis > NAD-dependent malate dehydrogenase
Triticum dicoccoides, MapMan bin assignment (PLAZA 5.0)

Identifier: 1.4.2
Parent bin: Photosynthesis > CAM/C4 photosynthesis

Genes assigned to this bin (2):
- LOC119332873 (malate dehydrogenase, cytoplasmic)
- LOC119269103 (malate dehydrogenase, cytoplasmic-like)
